# Thiamine metabolism - Herbaspirillum hiltneri
KEGG pathway hht00730
Organism: Herbaspirillum hiltneri (Prokaryotes > Bacteria > Betaproteobacteria > Herbaspirillum)
The steps and any description are KEGG's general ones. This genome's genes are matched to them by orthology.
Class: Metabolism > Metabolism of cofactors and vitamins

[Thiamine biosynthesis, prokaryotes, AIR (+ DXP/tyrosine) => TMP/TPP (module M00127, partly present)]
1. Sulfur-carrier protein => Adenylyl-[sulfur-carrier protein]. Reaction R07459. No gene is listed for this step.
2. Adenylyl-[sulfur-carrier protein] => Thiocarboxy-[sulfur-carrier protein]. Reaction R07461. No gene is listed for this step.
3. New starting compound: L-Tyrosine => Iminoglycine. Reaction R10246. No gene is listed for this step.
4. 1-Deoxy-D-xylulose 5-phosphate + Iminoglycine + Thiocarboxy-[sulfur-carrier protein] => 2-[(2R,5Z)-2-Carboxy-4-methylthiazol-5(2H)-ylidene]ethyl phosphate. 1-Deoxy-D-xylulose 5-phosphate + Iminoglycine + Thiocarboxy-[sulfur-carrier protein] <=> 2-[(2R,5Z)-2-Carboxy-4-methylthiazol-5(2H)-ylidene]ethyl phosphate + Sulfur-carrier protein + 2 H2O (R10247, EC 2.8.1.10). Catalysed by thiazole synthase: F506_00995.
5. 2-[(2R,5Z)-2-Carboxy-4-methylthiazol-5(2H)-ylidene]ethyl phosphate => 2-(2-Carboxy-4-methylthiazol-5-yl)ethyl phosphate. Reaction R09977. No gene is listed for this step.
6. New starting compound: Aminoimidazole ribotide => 4-Amino-2-methyl-5-(phosphooxymethyl)pyrimidine. Aminoimidazole ribotide + S-Adenosyl-L-methionine <=> 4-Amino-2-methyl-5-(phosphooxymethyl)pyrimidine + 5'-Deoxyadenosine + L-Methionine + Formate + CO (R03472, EC 4.1.99.17). Catalysed by phosphomethylpyrimidine synthase: F506_00985.
7. 4-Amino-2-methyl-5-(phosphooxymethyl)pyrimidine => 4-Amino-5-hydroxymethyl-2-methylpyrimidine diphosphate. ATP + 4-Amino-2-methyl-5-(phosphooxymethyl)pyrimidine <=> ADP + 4-Amino-5-hydroxymethyl-2-methylpyrimidine diphosphate (R04509, EC 2.7.4.7). Catalysed by hydroxymethylpyrimidine/phosphomethylpyrimidine kinase: F506_01000, F506_02235.
8. 4-Amino-5-hydroxymethyl-2-methylpyrimidine diphosphate + 2-(2-Carboxy-4-methylthiazol-5-yl)ethyl phosphate => Thiamin monophosphate. 4-Amino-5-hydroxymethyl-2-methylpyrimidine diphosphate + 2-(2-Carboxy-4-methylthiazol-5-yl)ethyl phosphate <=> Thiamin monophosphate + Diphosphate + CO2 (R10712, EC 2.5.1.3). Catalysed by thiamine-phosphate pyrophosphorylase: F506_01005.
9. Thiamin monophosphate => Thiamin diphosphate. ATP + Thiamin monophosphate <=> ADP + Thiamin diphosphate (R00617, EC 2.7.4.16). Catalysed by thiamine-monophosphate kinase: F506_18205.

[Thiamine salvage pathway, HMP/HET => TMP (module M00899, partly present)]
1. 5-(2-Hydroxyethyl)-4-methylthiazole => 4-Methyl-5-(2-phosphooxyethyl)thiazole. Reaction R04448. No gene is listed for this step.
2. New starting compound: 4-Amino-5-hydroxymethyl-2-methylpyrimidine => 4-Amino-2-methyl-5-(phosphooxymethyl)pyrimidine. ATP + 4-Amino-5-hydroxymethyl-2-methylpyrimidine <=> ADP + 4-Amino-2-methyl-5-(phosphooxymethyl)pyrimidine (R03471, EC 2.7.1.49). Catalysed by hydroxymethylpyrimidine/phosphomethylpyrimidine kinase: F506_01000, F506_02235.
3. 4-Amino-2-methyl-5-(phosphooxymethyl)pyrimidine => 4-Amino-5-hydroxymethyl-2-methylpyrimidine diphosphate. Reaction R04509 (F506_01000, F506_02235), as in step 7 of module M00127.
4. 4-Amino-5-hydroxymethyl-2-methylpyrimidine diphosphate + 4-Methyl-5-(2-phosphooxyethyl)thiazole => Thiamin monophosphate. 4-Amino-5-hydroxymethyl-2-methylpyrimidine diphosphate + 4-Methyl-5-(2-phosphooxyethyl)thiazole <=> Diphosphate + Thiamin monophosphate (R03223, EC 2.5.1.3). Catalysed by thiamine-phosphate pyrophosphorylase: F506_01005.

[Further reactions]
- Thiamin monophosphate => Thiamine. Thiamin monophosphate + H2O <=> Thiamine + Orthophosphate (R02135, EC 3.1.3.100). Catalysed by ribosome biogenesis GTPase / thiamine phosphate phosphatase: F506_18560.
- Thiamin diphosphate => Thiamin monophosphate. Thiamin diphosphate + H2O <=> Thiamin monophosphate + Orthophosphate (R00615, EC 3.6.1.-). Catalysed by ribosome biogenesis GTPase / thiamine phosphate phosphatase: F506_18560.
- Thiamin diphosphate => Thiamin triphosphate. Thiamin diphosphate + ADP <=> Thiamin triphosphate + AMP (R11319, EC 2.7.4.3). Catalysed by adenylate kinase: F506_08045.
- D-Glyceraldehyde 3-phosphate + Pyruvate => 1-Deoxy-D-xylulose 5-phosphate. Pyruvate + D-Glyceraldehyde 3-phosphate <=> 1-Deoxy-D-xylulose 5-phosphate + CO2 (R05636, EC 2.2.1.7). Catalysed by 1-deoxy-D-xylulose-5-phosphate synthase: F506_02305.
- [Enzyme]-cysteine + L-Cysteine => [Enzyme]-S-sulfanylcysteine. [Enzyme]-cysteine + L-Cysteine <=> [Enzyme]-S-sulfanylcysteine + L-Alanine (R07460, EC 2.8.1.7). Catalysed by cysteine desulfurase: F506_13465, F506_15345.

[Compounds on the reference map, across all species]
NAD+; Pyridoxal phosphate; Pyruvate; Glycine; Thiamin diphosphate; L-Tyrosine; L-Cysteine; D-Glyceraldehyde 3-phosphate; Thiamine; Thiamin monophosphate; 4-Amino-5-hydroxymethyl-2-methylpyrimidine; Thiamine acetic acid; Thiamin triphosphate; Aminoimidazole ribotide; 5-(2-Hydroxyethyl)-4-methylthiazole; 4-Methyl-5-(2-phosphooxyethyl)thiazole; 4-Amino-2-methyl-5-(phosphooxymethyl)pyrimidine; 4-Amino-5-hydroxymethyl-2-methylpyrimidine diphosphate; Thiamine aldehyde; 1-Deoxy-D-xylulose 5-phosphate; Iminoglycine; Sulfur-carrier protein; [Enzyme]-cysteine; [Enzyme]-S-sulfanylcysteine; Adenylyl-[sulfur-carrier protein]; Thiocarboxy-[sulfur-carrier protein]; N-Formyl-4-amino-5-aminomethyl-2-methylpyrimidine; 2-[(2R,5Z)-2-Carboxy-4-methylthiazol-5(2H)-ylidene]ethyl phosphate; 2-(2-Carboxy-4-methylthiazol-5-yl)ethyl phosphate; 4-Amino-5-aminomethyl-2-methylpyrimidine; ADP-5-ethyl-4-methylthiazole-2-carboxylate

[Related pathways]
- Glycolysis / Gluconeogenesis; Purine metabolism; Glycine, serine and threonine metabolism; Cysteine and methionine metabolism; Phenylalanine, tyrosine and tryptophan biosynthesis; Vitamin B6 metabolism
